UDP-N-acetyl-alpha-D-glucosamine biosynthesis in Corynebacterium endometrii

Class: Nucleotide-sugar biosynthesis. Proteins placed by automatic annotation (unreviewed entries).

Sub-pathway: UDP-N-acetyl-alpha-D-glucosamine from N-acetyl-alpha-D-glucosamine 1-phosphate
Step 1 of 1: UDP-N-acetylglucosamine diphosphorylase (EC 2.7.7.23); glucosamine-1-phosphate N-acetyltransferase (EC 2.3.1.157). Genes: glmU (CENDO_03995, A0A4P7QEJ8)
  N-acetyl-alpha-D-glucosamine 1-phosphate + UTP + H(+) = UDP-N-acetyl-alpha-D-glucosamine + diphosphate [RHEA:13509]
  alpha-D-glucosamine 1-phosphate + acetyl-CoA = N-acetyl-alpha-D-glucosamine 1-phosphate + CoA + H(+) [RHEA:13725]
